GDP-L-fucose biosynthesis I (from GDP-D-mannose)

Organism: Prunus avium
Source: SweetcherryCyc enzyme list, placed on PMN pathways by enzyme name (computationally predicted pathway/genome database)

Reaction steps:
1. GDP-α-D-mannose => GDP-4-dehydro-α-D-rhamnose + H2O (EC 4.2.1.47; GDPMANDEHYDRA-RXN)
   enzyme: GDP-mannose 4,6-dehydratase, encoded by PAV_SC0000044.1_G710.1.MK
2. GDP-4-dehydro-α-D-rhamnose => GDP-4-dehydro-6-deoxy-β-L-galactose (EC 5; FCLEPIM-RXN)
   enzyme: GDP-L-fucose synthase, encoded by PAV_SC0000065.1_G840.1.MK
3. GDP-4-dehydro-6-deoxy-β-L-galactose + NADPH + H+ => GDP-β-L-fucose + NADP+ (EC 1; FCLREDUCT-RXN)
   enzyme: GDP-L-fucose synthase, encoded by PAV_SC0000065.1_G840.1.MK

Genes (2): GMD1, PAV_SC0000065.1_G840.1.MK

Identifier: PWY-66
Synonyms: GDP-L-fucose biosynthesis I (de novo synthesis)
Pathway class: GDP-sugar Biosynthesis
Linked pathways: GDP-α-D-mannose -> GDP-mannose biosynthesis; GDP-α-D-mannose -> GDP-mannose biosynthesis
Evidence in the reference record: experimental

Summary (from the reference record of this pathway):
General Information: L-Fucose is an important monosaccharide found in a diverse array of organisms. It is a carbohydrate component of bacterial lipopolysaccharides, mammalian and plant glycoproteins (such as the human antigenic glycoproteins or glycolipids of erythrocyte membranes) and various plant cell wall polysaccharides. It is found in xyloglucans and rhamnogalacturonans I and II. Fucosylation is performed by fucosyltransferases which require the activated form GDP-L-fucose (GDP-Fuc) as the donor substrate. The formation of UDP-Fuc occurs via two routes: a) a de novo synthesis route from GDP-D-mannose (this pathway), and b) a salvage pathway leading to the formation of UDP-Fuc from free L-fucose (GDP-L-fucose biosynthesis II (from L-fucose)). Key Notes on the Enzymes: The de novo synthesis of GDP-Fuc from GDP-D-mannose (GDP-Man) comprises three catalytic steps, a 4,6-dehydration, a 3,5-epimerization, and a 4-reduction. The first reaction step is catalyzed by GDP-D-mannose-4,6-dehydratase which involved the formation of the intermediate GDP-4-keto-6-deoxy-D-mannose. In Arabidopsis, the MUR1 encodes a protein which was shown to possess this catalytic activity. In Arabidopsis, E.coli and humans, the second and third reactions steps have been shown to be catalyzed by a single bifunctional polypeptide: GDP-4-keto-6-deoxymannose-3,5-epimerase-4-reductase [PMID 12881408, 9525924, 8910301]. The coexpression of Arabidopsis thaliana MUR1 and GER1 (encoding for GDP-4-keto-6-deoxymannose-3,5-epimerase-4-reductase) genes in yeast cells led to the production of GDP-Fuc from GDP-Man [PMID 12881408].
